Acetyl-CoA biosynthesis in Pseudoponticoccus marisrubri

Class: Metabolic intermediate biosynthesis. Proteins placed by automatic annotation (unreviewed entries).

Sub-pathway: acetyl-CoA from acetate
Step 1 of 2: acetate kinase (EC 2.7.2.1). Genes: ackA (AVJ23_19035, A0A0W7WF89)
  acetate + ATP = acetyl phosphate + ADP [RHEA:11352]
